Cell cycle organisation > cytokinesis > phragmoplast disassembly > Katanin ATP-dependent microtubule severing complex
Tripterygium wilfordii, MapMan bin assignment (PLAZA 5.0)

Identifier: 13.4.4.2
Parent bin: Cell cycle organisation > cytokinesis > phragmoplast disassembly
Child terms with annotated genes: Cell cycle organisation > cytokinesis > phragmoplast disassembly > Katanin ATP-dependent microtubule severing complex > catalytic component (1); Cell cycle organisation > cytokinesis > phragmoplast disassembly > Katanin ATP-dependent microtubule severing complex > regulatory component (3)

Cell cycle organisation > cytokinesis > phragmoplast disassembly > Katanin ATP-dependent microtubule severing complex > catalytic component (1):
TWI12G0075

Cell cycle organisation > cytokinesis > phragmoplast disassembly > Katanin ATP-dependent microtubule severing complex > regulatory component (3):
- TWI38G0991
- TWI74G0274
- TWI53G0877
